One subsystem of EMBL GEMs Marivita hallyeonensis DSM 29431, a genome-scale metabolic model of Marivita hallyeonensis DSM 29431: 3 reactions and 1 gene.
The model file names no subsystems; reactions are grouped by the subsystem or pathway that their identifiers have in BiGG, VMH, KEGG or MetaCyc, so a group may be only a fragment of its pathway.

1. Dihydroneopterin aldolase
   Dihydroneopterin => Glycolaldehyde + 2 Amino 4 hydroxy 6 hydroxymethyl 7 8 dihydropteridine  (cytosol)

2. Dihydropteroate synthase
   4-Aminobenzoate + 2 Amino 4 hydroxy 6 hydroxymethyl 7 8 dihydropteridine => Dihydropteroate + H2O  (cytosol)
   Genes: WP_072779098.1

3. PABB, EC 2.6.1.85
   Chorismate + Ammonium => 4-amino-4-deoxychorismate + H2O  (cytosol)

Subsystem: Folate biosynthesis